Organism: Enterocloster clostridioformis. Proteins placed by automatic annotation (unreviewed entries).

Sub-pathway: 1-deoxy-D-xylulose 5-phosphate from D-glyceraldehyde 3-phosphate and pyruvate
Step 1 of 1: 1-deoxy-D-xylulose-5-phosphate synthase (EC 2.2.1.7). Genes: dxs_5 (NCTC11224_03337, A0A2X2WKP0)
  D-glyceraldehyde 3-phosphate + pyruvate + H(+) = 1-deoxy-D-xylulose 5-phosphate + CO2 [RHEA:12605]

Pathway: 1-deoxy-D-xylulose 5-phosphate biosynthesis (metabolic intermediate biosynthesis) in Enterocloster clostridioformis.
